A KEGG organism pathway
Organism: Streptococcus sanguinis (Prokaryotes > Bacteria > Bacilli > Streptococcus)
Derived from the reference map by orthology, which does not show that the pathway is active here.

## Reactions
  L-Asparagine => L-Aspartate. L-Asparagine + H2O <=> L-Aspartate + Ammonia (R00485, EC 3.5.1.1). Catalysed by L-asparaginase: ansB (SSA_0551).
  Glycine <=> L-Serine. 5,10-Methylenetetrahydrofolate + Glycine + H2O <=> Tetrahydrofolate + L-Serine (R00945, EC 2.1.2.1). Catalysed by glycine hydroxymethyltransferase: glyA (SSA_1155).

Name of this pathway: Cyanoamino acid metabolism - Streptococcus sanguinis
KEGG pathway ssa00460
Class: Metabolism > Metabolism of other amino acids
